Phosphate and sulfur in Jeotgalibacillus malaysiensis D5
Subsystem of EMBL GEMs Jeotgalibacillus malaysiensis D5, a genome-scale metabolic model of Jeotgalibacillus malaysiensis D5. It holds 8 reactions and 3 genes.
The model file names no subsystems; reactions are grouped by the subsystem or pathway that their identifiers have in BiGG, VMH, KEGG or MetaCyc, so a group may be only a fragment of its pathway.

reaction | equation | compartment | EC | gene rule | PMID
FMN dependent monooxygenase  ethanesulfonate | O2 + Ethanesulfonate + Flavin mononucleotide reduced → Acetaldehyde + FMN + H+ + H2O + Sulfite | cytosol | - | WP_039811860.1 | -
Sulfite reductase  NADPH2 | 4 H+ + 3 NADPH + Sulfite → 3 H2O + Hydrogen sulfide + 3 NADP+ | cytosol | 1.8.1.2 | WP_039810425.1 or WP_039810428.1 | -
FmnRD dependent monooxygenase  methanesulfonate | Methanesulfonate + O2 + Flavin mononucleotide reduced → Formaldehyde + FMN + H+ + H2O + Sulfite | cytosol | - | WP_039811860.1 | -
FMN dependent monooxygenase  butanesulfonate | O2 + Butanesulfonate + Flavin mononucleotide reduced → Butanal + FMN + H+ + H2O + Sulfite | cytosol | - | WP_039811860.1 | -
FMN dependent monooxygenase  hexanesulfonate | O2 + Flavin mononucleotide reduced + Hexanesulfonate → FMN + H+ + H2O + Sulfite + Hexanal | cytosol | - | WP_039811860.1 | -
FMN dependent monooxygenase  taurine | O2 + Taurine + Flavin mononucleotide reduced → FMN + H+ + H2O + Sulfite + Aminoacetaldehyde | cytosol | - | WP_039811860.1 | -
FMN dependent monooxygenase  sulfoacetate | O2 + Flavin mononucleotide reduced + Sulfoacetate → FMN + Glyoxylate + H+ + H2O + Sulfite | cytosol | - | WP_039811860.1 | -
FMN dependent monooxygenase  isethionate | O2 + Flavin mononucleotide reduced + Isethionate → FMN + Glycolaldehyde + H+ + H2O + Sulfite | cytosol | - | WP_039811860.1 | -